# Protein export - Moritella viscosa
KEGG pathway mvs03060
Organism: Moritella viscosa (Prokaryotes > Bacteria > other Gammaproteobacteria > Moritella)
Derived from the reference map by orthology, which does not show that the pathway is active here.
Class: Genetic Information Processing > Folding, sorting and degradation

The protein export is the active transport of proteins from the cytoplasm to the exterior of the cell, or to the periplasmic compartment in Gram-negative bacteria. The sec dependent pathway is the general protein export system that transports newly synthesized proteins into or across the cell membrane. The translocation channel is formed from a conserved trimeric membrane protein complex, called the Sec61/SecY complex. The twin-arginine translocation (Tat) pathway is another protein transport system that transports folded proteins in bacteria, archaea, and chloroplasts. Many Tat systems comprise three functionally different membrane proteins, TatA, TatB, and TatC, but TatA and TatE seem to have overlapping functions, with TatA having by far the more important role.

Genes
* secY (MVIS_4282): preprotein translocase SecY subunit [K03076]
* secE (MVIS_0213): preprotein translocase sece subunit [K03073]
* secG (MVIS_3682): protein-export membrane protein SecG (preprotein translocase band subunit) [K03075]
* secD (MVIS_0784): protein-export membrane protein SecD [K03072]
* MVIS_3350: protein export membrane protein SecD [K03072]
* secF (MVIS_0785): protein export membrane protein SecF [K03074]
* MVIS_3349: protein export membrane protein SecF [K03074]
* MVIS_0783: putative membrane subunit of preprotein translocase [K03210]
* oxaA (MVIS_4433): inner membrane protein [K03217]
* secB (MVIS_4270): protein-export protein SecB [K03071]
* ffh (MVIS_0453): signal recognition particle protein [K03106; EC 3.6.5.4]
* MVISsRNA_0170: putative sRNA [K01983]
* ftsY (MVIS_4151): cell division protein FtsY [K03110]
* tatA (MVIS_0028): sec-independent protein translocase protein TatA [K03116]
* tatB (MVIS_0029): sec-independent protein translocase protein TatB [K03117]
* tatC (MVIS_0030): sec-independent protein translocase protein TatC [K03118]
* lepB (MVIS_0425): signal peptidase I (leader peptidase I) [K03100; EC 3.4.21.89]
* lspA (MVIS_0471): lipoprotein signal peptidase [K03101; EC 3.4.23.36]
